Pathway: One carbon pool by folate - Phycisphaera mikurensis
KEGG pathway phm00670
Organism: Phycisphaera mikurensis (Prokaryotes > Bacteria > Planctomycetota > Phycisphaera)
Genes are placed on KEGG's reference pathway by orthology. The organism may not use every step.
Class: Metabolism > Metabolism of cofactors and vitamins

C1-unit interconversion, prokaryotes (module M00140, partly present):
1. Tetrahydrofolate <=> 5,10-Methylenetetrahydrofolate. 5,10-Methylenetetrahydrofolate + Glycine + H2O <=> Tetrahydrofolate + L-Serine (R00945, EC 2.1.2.1). Catalysed by glycine hydroxymethyltransferase: glyA (PSMK_03930).
2. 5,10-Methylenetetrahydrofolate <=> 5,10-Methenyltetrahydrofolate. 5,10-Methylenetetrahydrofolate + NADP+ <=> 5,10-Methenyltetrahydrofolate + NADPH (R01220, EC 1.5.1.5). Catalysed by methylenetetrahydrofolate dehydrogenase (NADP+) / methenyltetrahydrofolate cyclohydrolase: folD (PSMK_15340).
3. 5,10-Methenyltetrahydrofolate <=> 10-Formyltetrahydrofolate. 5,10-Methenyltetrahydrofolate + H2O <=> 10-Formyltetrahydrofolate + H+ (R01655, EC 3.5.4.9). Catalysed by methylenetetrahydrofolate dehydrogenase (NADP+) / methenyltetrahydrofolate cyclohydrolase: folD.
4. 10-Formyltetrahydrofolate <=> Tetrahydrofolate. Reaction R00943. No gene is listed for this step.

Further reactions:
- 5-Methyltetrahydrofolate <=> Tetrahydrofolate. 5-Methyltetrahydrofolate + L-Homocysteine <=> Tetrahydrofolate + L-Methionine (R00946, EC 2.1.1.13). Catalysed by 5-methyltetrahydrofolate--homocysteine methyltransferase: PSMK_14570, PSMK_14580.
- Tetrahydrofolate <=> 5,10-Methylenetetrahydrofolate. [Protein]-S8-aminomethyldihydrolipoyllysine + Tetrahydrofolate <=> Dihydrolipoylprotein + 5,10-Methylenetetrahydrofolate + Ammonia (R04125, EC 2.1.2.10). Catalysed by glycine cleavage system T protein (aminomethyltransferase): gcvT (PSMK_21250).
- 5,10-Methylenetetrahydrofolate <=> Dihydrofolate. dUMP + 5,10-Methylenetetrahydrofolate <=> Dihydrofolate + dTMP (R02101, EC 2.1.1.45). Catalysed by thymidylate synthase: thyA (PSMK_26770).
- Dihydrofolate <=> Tetrahydrofolate. Tetrahydrofolate + NAD+ <=> Dihydrofolate + NADH + H+ (R00936, EC 1.5.1.3). Catalysed by dihydrofolate reductase: folA (PSMK_14210).
- Dihydrofolate <=> Tetrahydrofolate. Tetrahydrofolate + NADP+ <=> Dihydrofolate + NADPH + H+ (R00939, EC 1.5.1.3). Catalysed by dihydrofolate reductase: folA.
- 5,10-Methylenetetrahydrofolate => 5-Methyltetrahydrofolate. 5-Methyltetrahydrofolate + NAD+ <=> 5,10-Methylenetetrahydrofolate + NADH + H+ (R07168, EC 1.5.1.54). Catalysed by methylenetetrahydrofolate reductase (NADH): metF (PSMK_13730).
- 5,10-Methenyltetrahydrofolate => Folinic acid. Folinic acid <=> 5,10-Methenyltetrahydrofolate + H2O (R02300, EC 2.1.2.10). Catalysed by glycine cleavage system T protein (aminomethyltransferase): gcvT.
- Folinic acid => 5,10-Methenyltetrahydrofolate. ATP + Folinic acid + H+ <=> ADP + Orthophosphate + 5,10-Methenyltetrahydrofolate (R02301, EC 6.3.3.2). Catalysed by 5-formyltetrahydrofolate cyclo-ligase: PSMK_01470.
- 5,10-Methenyltetrahydrofolate => Tetrahydrofolate. 5'-Phosphoribosylglycinamide + 5,10-Methenyltetrahydrofolate + H2O <=> 5'-Phosphoribosyl-N-formylglycinamide + Tetrahydrofolate (R04326, EC 2.1.2.2). Catalysed by phosphoribosylglycinamide formyltransferase 1: purN (PSMK_18330).
- 10-Formyltetrahydrofolate => Tetrahydrofolate. 10-Formyltetrahydrofolate + H2O <=> Formate + Tetrahydrofolate (R00944, EC 3.5.1.10). Catalysed by formyltetrahydrofolate deformylase: purU (PSMK_05420).
- 10-Formyltetrahydrofolate => Tetrahydrofolate. L-Methionyl-tRNA + 10-Formyltetrahydrofolate <=> Tetrahydrofolate + N-Formylmethionyl-tRNA (R03940, EC 2.1.2.9). Catalysed by methionyl-tRNA formyltransferase: PSMK_04320, fmt (PSMK_29220).
- 10-Formyltetrahydrofolate <=> Tetrahydrofolate. 10-Formyltetrahydrofolate + 5'-Phosphoribosylglycinamide <=> Tetrahydrofolate + 5'-Phosphoribosyl-N-formylglycinamide (R04325, EC 2.1.2.2). Catalysed by phosphoribosylglycinamide formyltransferase 1: purN.
- 10-Formyltetrahydrofolate <=> Tetrahydrofolate. 10-Formyltetrahydrofolate + 1-(5'-Phosphoribosyl)-5-amino-4-imidazolecarboxamide <=> Tetrahydrofolate + 1-(5'-Phosphoribosyl)-5-formamido-4-imidazolecarboxamide (R04560, EC 2.1.2.3). Catalysed by phosphoribosylaminoimidazolecarboxamide formyltransferase / IMP cyclohydrolase: PSMK_07380.
- Folate => Tetrahydrofolate. Tetrahydrofolate + 2 NAD+ <=> Folate + 2 NADH + 2 H+ (R00937, EC 1.5.1.3). Catalysed by dihydrofolate reductase: folA.
- Folate => Tetrahydrofolate. Tetrahydrofolate + 2 NADP+ <=> Folate + 2 NADPH + 2 H+ (R00940, EC 1.5.1.3). Catalysed by dihydrofolate reductase: folA.
- Folate <=> Dihydrofolate. Dihydrofolate + NAD+ <=> Folate + NADH + H+ (R02235, EC 1.5.1.3). Catalysed by dihydrofolate reductase: folA.
- Folate <=> Dihydrofolate. Dihydrofolate + NADP+ <=> Folate + NADPH + H+ (R02236, EC 1.5.1.3). Catalysed by dihydrofolate reductase: folA.

Modules complete in this genome:
- Glycine cleavage system (M00621)
